Secologanin and strictosidine biosynthesis

Organism: Chlamydomonas reinhardtii
Source: Plant Reactome R-CRE-1119438; GO: terpenoid biosynthetic process (GO:0016114)

Inferred computationally, by protein orthology, from the curated rice pathway; names of forms and residue numbers follow that pathway's proteins.

Parent pathway: Secondary metabolism

Steps in order:

(1) Aromatic-L-amino-acid decarboxylase
Equation: L-Trp -> CO2 + tryptamine
Takes place in: cytosol
Enzyme or catalyst: CHLRE_01g028423v5, aromatic-L-amino-acid decarboxylase activity (EC 4.1.1.28)
Where:
  L-Trp = L-tryptophan zwitterion
Leads to: step 2

(2) Strictosidine synthase
Equation: tryptamine + secologanin -> strictosidine + H2O
Takes place in: cytosol
Enzyme or catalyst: CHLRE_12g549050v5, strictosidine synthase activity (EC 3.5.99.13)
Where:
  strictosidine = 3alpha(S)-strictosidine

Participating genes (2): CHLRE_01g028423v5, CHLRE_12g549050v5